Pathway: Pentose phosphate pathway - Acetilactobacillus jinshanensis
KEGG pathway lji00030
Organism: Acetilactobacillus jinshanensis (Prokaryotes > Bacteria > Bacilli > Acetilactobacillus)
Projected from a reference pathway through KEGG orthologs, so not all of it need apply to this organism.
Class: Metabolism > Carbohydrate metabolism

[Pentose phosphate pathway, oxidative phase, glucose-6P => ribulose-5P (module M00006, complete in this genome)]
1. beta-D-Glucose 6-phosphate => D-Glucono-1,5-lactone 6-phosphate. beta-D-Glucose 6-phosphate + NADP+ <=> D-Glucono-1,5-lactone 6-phosphate + NADPH + H+ (R02736, EC 1.1.1.363, 1.1.1.49). Catalysed by glucose-6-phosphate 1-dehydrogenase: ELX58_07550. Alternatively: beta-D-Glucose 6-phosphate + NAD+ <=> D-Glucono-1,5-lactone 6-phosphate + NADH + H+ (R10907, EC 1.1.1.363). Catalysed by glucose-6-phosphate 1-dehydrogenase: ELX58_07550.
2. D-Glucono-1,5-lactone 6-phosphate => 6-Phospho-D-gluconate. D-Glucono-1,5-lactone 6-phosphate + H2O <=> 6-Phospho-D-gluconate (R02035, EC 3.1.1.31). Catalysed by 6-phosphogluconolactonase: ELX58_00935, ELX58_04300.
3. 6-Phospho-D-gluconate => D-Ribulose 5-phosphate. 6-Phospho-D-gluconate + NADP+ <=> D-Ribulose 5-phosphate + CO2 + NADPH + H+ (R01528, EC 1.1.1.44). Catalysed by 6-phosphogluconate dehydrogenase: gndA (ELX58_07555), gndA (ELX58_07585). Alternatively: 6-Phospho-D-gluconate + NAD+ <=> D-Ribulose 5-phosphate + CO2 + NADH + H+ (R10221, EC 1.1.1.343). Catalysed by 6-phosphogluconate dehydrogenase: gndA.

[Pentose phosphate pathway (Pentose phosphate cycle) (module M00004, partly present)]
1. beta-D-Glucose 6-phosphate => D-Glucono-1,5-lactone 6-phosphate. Reaction R02736 (ELX58_07550), as in step 1 of module M00006. Alternatively: Reaction R10907 (ELX58_07550), as in step 1 of module M00006.
2. D-Glucono-1,5-lactone 6-phosphate => 6-Phospho-D-gluconate. Reaction R02035 (ELX58_00935, ELX58_04300), as in step 2 of module M00006.
3. 6-Phospho-D-gluconate => D-Ribulose 5-phosphate. Reaction R01528 (gndA), as in step 3 of module M00006. Alternatively: Reaction R10221 (gndA), as in step 3 of module M00006.
4. D-Ribulose 5-phosphate <=> D-Xylulose 5-phosphate (R01529, EC 5.1.3.1). Catalysed by ribulose-phosphate 3-epimerase: ELX58_05645.
5. From the product of step 3: D-Ribulose 5-phosphate <=> D-Ribose 5-phosphate. D-Ribose 5-phosphate <=> D-Ribulose 5-phosphate (R01056, EC 5.3.1.6). Catalysed by ribose 5-phosphate isomerase A: rpiA (ELX58_07065).
6. D-Ribose 5-phosphate + D-Xylulose 5-phosphate <=> Sedoheptulose 7-phosphate + D-Glyceraldehyde 3-phosphate. Reaction R01641. No gene is listed for this step.
7. Sedoheptulose 7-phosphate + D-Glyceraldehyde 3-phosphate <=> D-Erythrose 4-phosphate + D-Fructose 6-phosphate. Reaction R08575. No gene is listed for this step.
8. D-Erythrose 4-phosphate + D-Xylulose 5-phosphate <=> D-Fructose 6-phosphate + D-Glyceraldehyde 3-phosphate. Reaction R01067. No gene is listed for this step.
9. D-Fructose 6-phosphate <=> alpha-D-Glucose 6-phosphate. alpha-D-Glucose 6-phosphate <=> D-Fructose 6-phosphate (R13199, EC 5.3.1.9). Catalysed by glucose-6-phosphate isomerase: ELX58_04780.
10. alpha-D-Glucose 6-phosphate <=> beta-D-Glucose 6-phosphate (R02739, EC 5.3.1.9). Catalysed by glucose-6-phosphate isomerase: ELX58_04780.

[Further reactions]
D-Ribose 5-phosphate <=> 5-Phospho-alpha-D-ribose 1-diphosphate. ATP + D-Ribose 5-phosphate <=> AMP + 5-Phospho-alpha-D-ribose 1-diphosphate (R01049, EC 2.7.6.1). Catalysed by ribose-phosphate pyrophosphokinase: ELX58_07235.
D-Xylulose 5-phosphate => D-Glyceraldehyde 3-phosphate. D-Xylulose 5-phosphate + Orthophosphate <=> Acetyl phosphate + D-Glyceraldehyde 3-phosphate + H2O (R01621, EC 4.1.2.9). Catalysed by xylulose-5-phosphate/fructose-6-phosphate phosphoketolase: ELX58_07475.
alpha-D-Glucose 6-phosphate <=> beta-D-Fructose 6-phosphate (R02740, EC 5.3.1.9). Catalysed by glucose-6-phosphate isomerase: ELX58_04780.
D-Gluconic acid => 6-Phospho-D-gluconate. ATP + D-Gluconic acid <=> ADP + 6-Phospho-D-gluconate (R01737, EC 2.7.1.12). Catalysed by gluconokinase: gntK (ELX58_01525).
alpha-D-Ribose 1-phosphate <=> D-Ribose 5-phosphate (R01057, EC 5.4.2.2, 5.4.2.7). Catalysed by phosphoglucomutase: ELX58_00495; phosphopentomutase: ELX58_00595.
2-Deoxy-D-ribose 1-phosphate <=> 2-Deoxy-D-ribose 5-phosphate (R02749, EC 5.4.2.7). Catalysed by phosphopentomutase: ELX58_00595.

[Modules complete in this genome]
PRPP biosynthesis, ribose-5P => PRPP (M00005)
Pentose phosphate pathway, oxidative phase, glucose-6P => ribulose-5P (M00006)
